Polypeptide chain elongation in Microbulbifer marinus

Class: Protein biosynthesis. Proteins placed by automatic annotation (unreviewed entries).

Other members. Genes: efp (SAMN05216562_3076, A0A1H4B3I7)
